Hydrolases: acting on carbon-nitrogen bonds, other than peptide bonds (EC 3.5) in the metabolic network rhea_METHJ of Methanospirillum hungatei JF-1 (strain ATCC 27890 / DSM 864 / NBRC 100397 / JF-1)

- L-glutamine + H2O <=> NH4(+) + L-glutamate [generic compartment 1]. Genes: pdxT or pyrG. EC 3.5.1.2, 6.3.4.2, 4.3.3.6
- S-adenosylhomocysteine deaminase: S-adenosyl-L-homocysteine + H(+) + H2O <=> S-inosyl-L-homocysteine + NH4(+) [generic compartment 1]. Genes: MHUN_RS12740. EC 3.5.4.28
- methenyltetrahydromethanopterin cyclohydrolase: 5-Formyl-5,6,7,8-tetrahydromethanopterin <=> 2 H(+) + 5,10-methenyl-5,6,7,8-tetrahydromethanopterin + H2O [generic compartment 1]. Genes: mch. EC 3.5.4.27
- dCTP deaminase (dUMP-forming): diphosphate + dUMP + NH4(+) <=> dCTP + 2 H2O [generic compartment 1]. Genes: dcd. EC 3.5.4.30
- S-methyl-5'-thioadenosine deaminase: S-methyl-5'-thioadenosine + H(+) + H2O <=> S-methyl-5'-thioinosine + NH4(+) [generic compartment 1]. Genes: MHUN_RS12740. EC 3.5.4.31
- 5'-deoxyadenosine deaminase: 5'-deoxyadenosine + H(+) + H2O <=> 5'-deoxyinosine + NH4(+) [generic compartment 1]. Genes: MHUN_RS12740. EC 3.5.4.41
- phosphoribosyl-AMP cyclohydrolase: 1-(5-phospho-beta-D-ribosyl)-5-[(5-phospho-beta-D-ribosylamino)methylideneamino]imidazole-4-carboxamide <=> 1-(5-phospho-beta-D-ribosyl)-5'-AMP + H2O [generic compartment 1]. Genes: hisI. EC 3.5.4.19
- protein-glutamine glutaminase: L-glutaminyl-[protein] + H2O <=> L-glutamyl-[protein] + NH4(+) [generic compartment 1]. Genes: cheB or cheB or MHUN_RS00590. EC 3.5.1.44
- methenyltetrahydrofolate cyclohydrolase: (6R)-10-formyltetrahydrofolate + H(+) <=> (6R)-5,10-methenyltetrahydrofolate + H2O [generic compartment 1]. Genes: folD. EC 3.5.4.9
- adenosine deaminase: inosine + NH4(+) <=> adenosine + H(+) + H2O [generic compartment 1]. Genes: MHUN_RS12740. EC 3.5.4.4
- GTP cyclohydrolase IV: GTP + H2O <=> diphosphate + 7,8-dihydroneopterin 2',3'-cyclic phosphate + H(+) + formate [generic compartment 1]. Genes: mptA. EC 3.5.4.39
